EMBL GEMs Eubacterium nodatum ATCC 33099: Tyrosine, Tryptophan, and Phenylalanine Metabolism
Organism: Eubacterium nodatum ATCC 33099
15 reactions and 13 genes.
The model file names no subsystems; reactions are grouped by the subsystem or pathway that their identifiers have in BiGG, VMH, KEGG or MetaCyc, so a group may be only a fragment of its pathway.

reaction | equation | compartment | EC | gene rule | PMID
DDPA: 3-deoxy-D-arabino-heptulosonate 7-phosphate synthetase | D-Erythrose 4-phosphate + H2O + Phosphoenolpyruvate → 2-Dehydro-3-deoxy-D-arabino-heptonate 7-phosphate + Phosphate | cytosol | 2.5.1.54 | WP_034820837.1 | -
DHQS: 3-dehydroquinate synthase | 2-Dehydro-3-deoxy-D-arabino-heptonate 7-phosphate → 3-Dehydroquinate + Phosphate | cytosol | 4.2.3.4 | WP_034818734.1 | -
DHQTi: 3-dehydroquinate dehydratase, irreversible | 3-Dehydroquinate → 3-Dehydroshikimate + H2O | cytosol | 4.2.1.10 | WP_034820817.1 | -
SHK3Dr: Shikimate dehydrogenase | 3-Dehydroshikimate + H+ + Nicotinamide adenine dinucleotide phosphate - reduced ⇌ Nicotinamide adenine dinucleotide phosphate + Shikimate | cytosol | 1.1.1.282 | WP_084313591.1 | -
SHKK: Shikimate kinase | ATP + Shikimate → ADP + H+ + Shikimate 5-phosphate | cytosol | 2.7.1.71 | - | -
PSCVT: 3-phosphoshikimate 1-carboxyvinyltransferase | Phosphoenolpyruvate + Shikimate 5-phosphate ⇌ 5-O-(1-Carboxyvinyl)-3-phosphoshikimate + Phosphate | cytosol | 2.5.1.19 | WP_034820835.1 | -
CHORS: Chorismate synthase | 5-O-(1-Carboxyvinyl)-3-phosphoshikimate → Chorismate + Phosphate | cytosol | 4.2.3.5 | WP_034820834.1 | -
CHORM: Chorismate mutase | Chorismate → Prephenate | cytosol | 5.4.99.5 | WP_034820837.1 or WP_051404072.1 | -
PPND: Prephenate dehydrogenase | Nicotinamide adenine dinucleotide + Prephenate → 3-(4-Hydroxyphenyl)pyruvate + CO2 + Nicotinamide adenine dinucleotide - reduced | cytosol | 1.3.1.12 | WP_051404069.1 | -
TYRTA: Tyrosine transaminase | 2-Oxoglutarate + L-Tyrosine ⇌ 3-(4-Hydroxyphenyl)pyruvate + L-Glutamate | cytosol | 2.6.1.1, 2.6.1.5, 2.6.1.57 | WP_034821390.1 or WP_051404043.1 | -
PHETA1: Phenylalanine transaminase | 2-Oxoglutarate + L-Phenylalanine ⇌ L-Glutamate + Phenylpyruvate | cytosol | 2.6.1.9 | WP_034820814.1 or WP_034821390.1 or WP_051404043.1 | -
IOR2b: Indolepyruvate ferredoxin oxidoreductase (phenylpyvurate) | Coenzyme A + Phenylpyruvate + Ferredoxin (oxidized form 4:2) ⇌ CO2 + H+ + Phenylacetyl-CoA + Ferredoxin (reduced form 4:2) | cytosol | - | - | -
PPNDH: Prephenate dehydratase | H+ + Prephenate → CO2 + H2O + Phenylpyruvate | cytosol | 4.2.1.91 | WP_051404072.1 | -
INDPYRD: Indole 3 pyruvate decarboxylase | H+ + Indolepyruvate ⇌ CO2 + Indole 3 acetaldehyde | cytosol | 4.1.1.74 | - | -
TRPS2: Tryptophan synthase (indole) | Indole + L-Serine → H2O + L-Tryptophan | cytosol | 4.2.1.20 | WP_034819975.1 or WP_034821030.1 | -

Genes: WP_034820837.1, WP_051404072.1, WP_034820834.1, WP_034818734.1, WP_034820817.1, WP_034820814.1, WP_034821390.1, WP_051404043.1, WP_051404069.1, WP_034820835.1, WP_084313591.1, WP_034819975.1, WP_034821030.1